Organism: Mus musculus (translated from human by orthology)
Modification: phosphorylation
Evidence: text mining, prediction, high-throughput screens or automatic expansion of pathway diagrams; not curated as such by hand; the effect may be indirect

Proteins and sites reported downstream:
Ctnnb1: Ser552 [REACH; PMID 32272583]
Mapt: Thr523 [REACH; PMID 18636984]

Upstream protein: Hdac6
Protein name: Protein deacetylase HDAC6